MapMan bin: Cell cycle organisation > cell cycle control > regulation > transcription factor (DEL)
Species: Setaria viridis
Database: MapMan bin assignment (PLAZA 5.0)
Identifier: 13.1.2.3
Parent bin: Cell cycle organisation > cell cycle control > regulation

Genes assigned to this bin (2):
- LOC117838603 (E2F transcription factor-like E2FE)
- LOC117851407 (E2F transcription factor-like E2FE)
